2608404.3 (emmamglass/ProbioticsAndWomensHealth): Glycerophospholipid metabolism
Organism: Prevotella vespertina
14 reactions and 10 genes.
The model file names no subsystems; reactions are grouped by the subsystem or pathway that their identifiers have in BiGG, VMH, KEGG or MetaCyc, so a group may be only a fragment of its pathway.
The model names genes by KEGG entries, such as wpi:WP0454. These are probably homologs, not this organism's own genes.

- Lecithin + H2O ⇌ Choline + H+ + 1,2-diacyl-sn-glycerol 3-phosphate in the cytosol. Phosphatidylcholine phosphatidohydrolase (EC 3.1.4.4), encoded by wpi:WP0454.
- Phosphatidylethanolamine + H2O ⇌ 1,2-diacyl-sn-glycerol 3-phosphate + H+ + Aminoethanol in the cytosol. Phosphatidylethanolamine phosphatidohydrolase (EC 3.1.4.4), encoded by wpi:WP0454.
- CTP + 1,2-diacyl-sn-glycerol 3-phosphate ⇌ PPi + CDP-diacylglycerol in the cytosol. CTP:phosphatidate cytidyltransferase (EC 2.7.7.41), encoded by pfus:ADJ77_00965.
- ps_BS + H+ ⇌ CO2 + Phosphatidylethanolamine in the cytosol. Phsophatidyl-L-serine carboxy-lyase (EC 4.1.1.65), encoded by pfus:ADJ77_04160.
- Phosphatidylglycerophosphate + H2O ⇌ Phosphate + Phosphatidylglycerol in the cytosol. Phosphatidylglycerophosphate phosphohydrolase (EC 3.1.3.27), encoded by pit:PIN17_A0288 or pfus:ADJ77_05185.
- 2 Phosphatidylglycerol ⇌ Cardiolipin + Glycerol in the cytosol. cardiolipin synthase (EC 2.7.8.-), encoded by pfus:ADJ77_03135 or pfus:ADJ77_00825.
- L-1-Lysophosphatidylethanolamine + H2O ⇌ Carboxylic acid + H+ + Glycerophosphoethanolamine in the cytosol. L-2-Lysophosphatidylethanolamine aldehydohydrolase (EC 3.1.1.5), encoded by rhg:EXZ61_03770.
- L-2-Lysophosphatidylethanolamine + H2O ⇌ Carboxylic acid + H+ + Glycerophosphoethanolamine in the cytosol. 1-Acyl-sn-glycero-3-phosphoethanolamine aldehydohydrolase (EC 3.1.1.5), encoded by rhg:EXZ61_03770.
- 2-Lysolecithin + H2O ⇌ Carboxylic acid + H+ + Glycerophosphocholine in the cytosol. 2-Lysophosphatidylcholine Acylhydrolase (EC 3.1.1.5), encoded by rhg:EXZ61_03770.
- Glycerophosphocholine + H2O → H+ + Glycerol-3-phosphate + Choline in the cytosol. Sn-Glycero-3-Phosphocholine Glycerophosphohydrolase (EC 3.1.4.2, 3.1.4.46), encoded by plp:Ple7327_1998.
- Glycerol-3-phosphate + NAD ⇌ NADH + H+ + Glycerone-phosphate in the cytosol. 1.1.1.8-RXN (EC 1.1.1.94), encoded by pmz:HMPREF0659_A6045.
- NADP + Glycerol-3-phosphate ⇌ NADPH + H+ + Glycerone-phosphate in the cytosol. Glycerol-3-Phosphate Dehydrogenase (Nad(P)+)-(Nadp) (EC 1.1.1.94), encoded by pmz:HMPREF0659_A6045.
- 3-Lysolecithin + H2O ⇌ Fatty acid + H+ + Glycerophosphocholine in the cytosol. 2-Acyl-sn-glycero-3-phosphocholine acylhydrolase (EC 3.1.1.5), encoded by rhg:EXZ61_03770.
- Glycerophosphoethanolamine + H2O → H+ + Glycerol-3-phosphate + Aminoethanol in the cytosol. Glycerophosphodiester phosphodiesterase (Glycerophosphoethanolamine) (EC 3.1.4.2, 3.1.4.46), encoded by plp:Ple7327_1998.